Organism: Aeropyrum pernix K1. Proteins placed by automatic annotation (unreviewed entries).

Member: 2-(3-amino-3-carboxypropyl)histidine synthase (EC 2.5.1.108). Genes: APE_0447.1 (Q9YEY7)
  L-histidyl-[translation elongation factor 2] + S-adenosyl-L-methionine = 2-[(3S)-amino-3-carboxypropyl]-L-histidyl-[translation elongation factor 2] + S-methyl-5'-thioadenosine + H(+) [RHEA:36783]

Pathway: peptidyl-diphthamide biosynthesis (protein modification) in Aeropyrum pernix K1.
